Valine, leucine and isoleucine degradation in Mycobacterium ulcerans (strain Agy99)
Subsystem of Path2Models BMID000000141880, a genome-scale metabolic model of Mycobacterium ulcerans (strain Agy99). It holds 27 reactions and 66 genes.
The model assigns no subsystems; reactions are grouped by the KEGG pathway of their KEGG reaction, so a group may be only a fragment of its pathway. Arrows are two-way because the pipeline did not curate directions.

1. succinyl-CoA:acetoacetate CoA-transferase, EC 2.8.3.5
   acetoacetate + succinyl-CoA(5-) ⇌ acetoacetyl-CoA(4-) + succinate(2-)  (intracellular)
   Genes: MUL_3781 or MUL_3782

2. Acetyl-CoA:acetyl-CoA C-acetyltransferase, EC 2.3.1.16, 2.3.1.9
   CoA + acetoacetyl-CoA(4-) ⇌ 2 acetyl-CoA(4-)  (intracellular)
   Genes: MUL_0207 or MUL_0296 or MUL_0357 or MUL_1167 or MUL_3938 or MUL_4082 or MUL_4107 or MUL_4119 or MUL_4717

3. (S)-3-hydroxy-3-methylglutaryl-CoA acetoacetate-lyase (acetyl-CoA-forming), EC 4.1.3.4
   acetoacetate + acetyl-CoA(4-) ⇌ (3S)-3-hydroxy-3-methylglutaryl-CoA(5-)  (intracellular)
   Genes: MUL_2447

4. acetyl-CoA:propanoyl-CoA 2-C-acetyltransferase, EC 2.3.1.16, 2.3.1.9
   CoA + 2-methylacetoacetyl-CoA(4-) ⇌ acetyl-CoA(4-) + propionyl-CoA(4-)  (intracellular)
   Genes: MUL_0971 or MUL_2143 or MUL_2563

5. Propanoyl-CoA:carbon-dioxide ligase (ADP-forming), EC 6.4.1.3
   H(+) + (S)-methylmalonyl-CoA(5-) + ADP + phosphate ⇌ ATP + bicarbonate + propionyl-CoA(4-)  (intracellular)
   Genes: MUL_2632 or MUL_4706

6. (S)-Methylmalonate semialdehyde:NAD+ oxidoreductase (CoA-propanoylating), EC 1.2.1.27
   CoA + NAD(+) + (S)-methylmalonate semialdehyde ⇌ NADH(2-) + CO(2) + propionyl-CoA(4-)  (intracellular)
   Genes: MUL_0837

7. R07603, EC 1.2.4.4
   2 H(+) + (S)-3-methyl-2-oxovalerate + Thiamine diphosphate ⇌ CO(2) + 2-Methyl-1-hydroxybutyl-TPP  (intracellular)
   Genes: MUL_2214 or MUL_2668

8. R07604, EC 1.2.4.4
   H(+) + [Dihydrolipoyllysine-residue (2-methylpropanoyl)transferase] S-(2-methylbutanoyl)dihydrolipoyllysine + Thiamine diphosphate ⇌ 2-Methyl-1-hydroxybutyl-TPP + Enzyme N6-(lipoyl)lysine  (intracellular)
   Genes: MUL_2214 or MUL_2668

9. enzyme N6-(dihydrolipoyl)lysine:NAD+ oxidoreductase, EC 1.8.1.4
   H(+) + NADH(2-) + Enzyme N6-(lipoyl)lysine ⇌ dihydrolipoylprotein + NAD(+)  (intracellular)
   Genes: MUL_2214 or MUL_2668 or MUL_3575 or MUL_3725 or MUL_3726 or MUL_1308 or MUL_3773 or MUL_3774 or MUL_3775 or MUL_3912

10. (S)-2-methylbutanoyl-CoA:enzyme N6-(dihydrolipoyl)lysine S-(2-methylbutanoyl)transferase, EC 2.3.1.168
   dihydrolipoylprotein + 2-methylbutanoyl-CoA ⇌ CoA + [Dihydrolipoyllysine-residue (2-methylpropanoyl)transferase] S-(2-methylbutanoyl)dihydrolipoyllysine  (intracellular)
   Genes: MUL_2214 or MUL_2668

11. 3-Hydroxy-2-methylpropanoate:NAD+ oxidoreductase, EC 1.1.1.31, 1.1.1.35
   3-hydroxy-2-isobutyrate + NAD(+) ⇌ H(+) + NADH(2-) + (S)-methylmalonate semialdehyde  (intracellular)
   Genes: MUL_0295 or MUL_0835 or MetaCyc_GCUY_1022_MONOMER

12. (S)-Methylmalonate semialdehyde:NAD+ oxidoreductase, EC 1.2.1.3
   H2O + NAD(+) + (S)-methylmalonate semialdehyde ⇌ 2 H(+) + NADH(2-) + methylmalonate(2-)  (intracellular)
   Genes: MUL_0477 or MUL_0494 or MUL_1122 or MUL_1416 or MUL_2647 or MUL_4760

13. (2S,3S)-3-hydroxy-2-methylbutanoyl-CoA:NAD+ oxidoreductase, EC 1.1.1.178, 1.1.1.35
   H(+) + NADH(2-) + 2-methylacetoacetyl-CoA(4-) ⇌ (2S,3S)-3-hydroxy-2-methylbutanoyl-CoA(4-) + NAD(+)  (intracellular)
   Genes: MUL_0295

14. (2S,3S)-3-Hydroxy-2-methylbutanoyl-CoA hydro-liase, EC 4.2.1.17
   H2O + 2-methylbut-2-enoyl-CoA ⇌ (2S,3S)-3-hydroxy-2-methylbutanoyl-CoA(4-)  (intracellular)
   Genes: MUL_0209 or MUL_0210 or MUL_0236 or MUL_0295 or MUL_0713 or MUL_0754 or MUL_0756 or MUL_0985 or MUL_1114 or MUL_1414 or MUL_1480 or MUL_1899 or MUL_3313 or MUL_4076 or MUL_4113 or MUL_4708

15. L-leucine:NAD+ oxidoreductase (deaminating), EC 1.4.1.9
   H(+) + NADH(2-) + NH4(+) + 4-methyl-2-oxopentanoate ⇌ L-leucine zwitterion + H2O + NAD(+)  (intracellular)
   Genes: MUL_3570

16. L-Leucine:2-oxoglutarate aminotransferase, EC 2.6.1.42, 2.6.1.6, 2.6.1.67
   4-methyl-2-oxopentanoate + L-glutamate ⇌ L-leucine zwitterion + 2-oxoglutarate  (intracellular)
   Genes: MUL_3570 or MetaCyc_GCUY_3703_MONOMER

17. L-Valine:2-oxoglutarate aminotransferase, EC 2.6.1.42, 2.6.1.6
   3-methyl-2-oxobutanoate + L-glutamate ⇌ L-valine zwitterion + 2-oxoglutarate  (intracellular)
   Genes: MUL_3570 or MUL_0573 or MetaCyc_GCUY_3703_MONOMER

18. L-Isoleucine:2-oxoglutarate aminotransferase, EC 2.6.1.42, 2.6.1.67
   2-oxoglutarate + L-isoleucine zwitterion ⇌ (S)-3-methyl-2-oxovalerate + L-glutamate  (intracellular)
   Genes: MUL_3570 or MetaCyc_GCUY_3703_MONOMER

19. L-Isoleucine:oxygen oxidoreductase (deaminating), EC 1.4.3.2
   H2O + L-isoleucine zwitterion + dioxygen ⇌ NH4(+) + hydrogen peroxide + (S)-3-methyl-2-oxovalerate  (intracellular)
   Genes: MUL_3570

20. L-Valine:NAD+ oxidoreductase(deaminating), EC 1.4.1.23, 1.4.1.9
   H(+) + NADH(2-) + NH4(+) + 3-methyl-2-oxobutanoate ⇌ L-valine zwitterion + H2O + NAD(+)  (intracellular)
   Genes: MUL_0573 or MUL_3570

21. L-3-amino-isobutanoate:2-oxoglutarate aminotransferase, EC 2.6.1.22
   2-oxoglutarate + (S)-3-aminoisobutyric acid zwitterion ⇌ L-glutamate + (S)-methylmalonate semialdehyde  (intracellular)
   Genes: MUL_1723

22. (R)-Methylmalonyl-CoA CoA-carbonylmutase, EC 5.4.99.2
   succinyl-CoA(5-) ⇌ (R)-methylmalonyl-CoA(5-)  (intracellular)
   Genes: MUL_0366 or MUL_0367 or MUL_1505 or MUL_1506

23. (S)-3-Hydroxyisobutyryl-CoA hydro-lyase, EC 4.2.1.17
   H2O + methacrylyl-CoA ⇌ (S)-3-hydroxyisobutyryl-CoA  (intracellular)
   Genes: MUL_0209 or MUL_0210 or MUL_0236 or MUL_0295 or MUL_0713 or MUL_0754 or MUL_0756 or MUL_0985 or MUL_1114 or MUL_1414 or MUL_1480 or MUL_1899 or MUL_3313 or MUL_4076 or MUL_4113 or MUL_4708

24. 2-methylpropanoyl-CoA:(acceptor) 2,3-oxidoreductase, EC 1.3.8.1, 1.3.8.7, 1.3.99.-, 1.3.99.12
   AH2 + methacrylyl-CoA ⇌ isobutyryl-CoA + an oxidized electron acceptor  (intracellular)
   Genes: MUL_1151 or MUL_2432 or MUL_2756 or MUL_2757 or MUL_4704 or MUL_4790

25. (S)-2-methylbutanoyl-CoA:acceptor 2,3-oxidoreductase, EC 1.3.8.1, 1.3.8.7, 1.3.99.12, 1.3.99.2, 1.3.99.3
   AH2 + 2-methylbut-2-enoyl-CoA ⇌ 2-methylbutanoyl-CoA + an oxidized electron acceptor  (intracellular)
   Genes: MUL_1151 or MUL_2432 or MUL_2756 or MUL_2757 or MUL_4704 or MUL_4790

26. 3-methylbutanoyl-CoA:(acceptor) 2,3-oxidoreductase, EC 1.3.8.4, 1.3.8.7, 1.3.99.10, 1.3.99.3
   H(+) + isovaleryl-CoA + FAD ⇌ H(+) + FADH2 + 3-methylbut-2-enoyl-CoA  (intracellular)
   Genes: MUL_1151 or MUL_2432 or MUL_2756 or MUL_2757 or MUL_4704 or MUL_4790

27. 3-Hydroxyisopentyl-CoA hydro-lyase, EC 4.2.1.17
   H2O + 3-methylbut-2-enoyl-CoA ⇌ 3-hydroxyisovaleryl-CoA  (intracellular)
   Genes: MUL_0209 or MUL_0210 or MUL_0236 or MUL_0295 or MUL_0713 or MUL_0754 or MUL_0756 or MUL_0985 or MUL_1114 or MUL_1414 or MUL_1480 or MUL_1899 or MUL_3313 or MUL_4076 or MUL_4113 or MUL_4708

Genes: MUL_2214, MUL_2668, MUL_3575, MUL_3725, MUL_3726, MUL_1308, MUL_3773, MUL_3774, MUL_3775, MUL_3912, MUL_0207, MUL_0296, MUL_0357, MUL_1167, MUL_3938, MUL_4082, MUL_4107, MUL_4119, MUL_4717, MUL_2447, MUL_3781, MUL_3782, MUL_0209, MUL_0210, MUL_0236, MUL_0295, MUL_0713, MUL_0754, MUL_0756, MUL_0985, MUL_1114, MUL_1414, MUL_1480, MUL_1899, MUL_3313, MUL_4076, MUL_4113, MUL_4708, MUL_3570, MUL_0573, MetaCyc_GCUY_3703_MONOMER, MUL_0971, MUL_2143, MUL_2563, MUL_0835, MetaCyc_GCUY_1022_MONOMER, MUL_0366, MUL_0367, MUL_1505, MUL_1506, MUL_2632, MUL_4706, MUL_0477, MUL_0494, MUL_1122, MUL_1416, MUL_2647, MUL_4760, MUL_0837, MUL_1723, MUL_1151, MUL_2432, MUL_2756, MUL_2757, MUL_4704, MUL_4790